A KEGG organism pathway
Organism: Pongo abelii (Sumatran orangutan) (Eukaryotes > Animals > Mammals > Primates)
The steps and any description are KEGG's general ones. This genome's genes are matched to them by orthology.

## Interactions and regulation (reference wiring, genes placed by orthology)
  2-5A activates OAS1/OAS3/OAS2 and RNASEL.
  RIGI activates MAVS.
  MAVS indirectly activates CHUK/IKBKB/IKBKG.
  MAVS binds TRAF3.
  TRAF3 indirectly activates the complex of TBK1 + IKBKE.
  The complex of TBK1 + IKBKE activates IRF3/IRF7 by phosphorylation.
  IRF3/IRF7 induces expression of IFNA8 group (IFNA8, IFNA2, IFNA6, IFNA21, IFNB1, 100432153 [IFNA], 100433301 [IFNA], 100434796 [IFNA], 100435169 [IFNA], 100437034 [IFNA], 100438149 [IFNA], 100438871 [IFNA], 100443523 [IFNA], 100445711 [IFNA], 100459543 [IFNA], 112134962 [IFNA], 134759750 [IFNA]), IFNG, TNF and CXCL10.
  CHUK/IKBKB/IKBKG phosphorylates NFKBIA.
  NFKB1/RELA dissociates from NFKBIA.
  NFKB1/RELA induces expression of TNF and CXCL10.
  EIF2AK2 activates IFIT1B and EIF2S1.
  EIF2AK2 activates CHUK/IKBKB/IKBKG by phosphorylation.
  IFIT1B inhibits EIF3E.
  TLR3 activates TICAM1.
  TICAM1 activates TRAF3 and the complex of TRAF6 + RIPK1.
  IFNA8 group activates the complex of IFNAR1 + IFNAR2.
  The complex of IFNAR1 + IFNAR2 binds JAK1/TYK2.
  JAK1/TYK2 activates STAT1/STAT2 by phosphorylation.
  STAT1/STAT2 binds IRF9.
  IRF9 induces expression of OAS1/OAS3/OAS2, EIF2AK2, IFIT1B, IRF7, MX1/MX2 and RSAD2.
  SOCS3 inhibits STAT1/STAT2.
  EGF activates EGFR.
  EGFR binds GRB2.
  GRB2 binds SOS2/SOS1.
  SOS2/SOS1 activates HRAS/KRAS/NRAS.
  HRAS/KRAS/NRAS activates BRAF/RAF1/ARAF.
  BRAF/RAF1/ARAF activates MAP2K1/MAP2K2.
  MAP2K1/MAP2K2 activates MAPK1/MAPK3 by phosphorylation.
  PIK3R1 group (PIK3R1, PIK3R3, PIK3R2, PIK3R5, PIK3CB, PIK3CG, PIK3CA, PIK3CD) activates Phosphatidylinositol-3,4,5-trisphosphate.
  Phosphatidylinositol-3,4,5-trisphosphate activates AKT1/AKT3/AKT2 by phosphorylation.
  AKT1/AKT3/AKT2 inhibits GSK3B, BAD and CDKN1A by phosphorylation.
  GSK3B inhibits CTNNB1.
  PPP2R1A group (PPP2R1A, PPP2R1B, PPP2R2B, PPP2R2D, PPP2R2A, PPP2R2C, PPP2CB, PPP2CA) indirectly inhibits STAT1/STAT2.
  PIAS1 inhibits STAT1/STAT2.
  YWHAB group (YWHAB, YWHAQ, YWHAZ, YWHAE, YWHAG, YWHAH, 100454087 [YWHAB_Q_Z], 100462260 [YWHAB_Q_Z], 112130761 [YWHAB_Q_Z], 112131710 [YWHAE], 129051355 [YWHAE], 134760554 [YWHAE]) inhibits BRAF/RAF1/ARAF.
  TNF activates TNFRSF1A.
  TNFRSF1A binds TRADD.
  TRADD activates TRAF2 and FADD.
  TRAF2 indirectly activates CHUK/IKBKB/IKBKG.
  CHUK/IKBKB/IKBKG activates NFKBIA.
  FADD activates CASP8.
  CASP8 activates BID and CASP3.
  BID activates BAX and BAK1/100460189 [BAK].
  BAK1/100460189 [BAK] activates CYCS group (CYCS, 100445149 [CYC], 100446348 [CYC], 100462404 [CYC], 112128551 [CYC], 112128606 [CYC], 112128607 [CYC], 112130824 [CYC], 112132396 [CYC], 112133797 [CYC], 112134371 [CYC], 112134675 [CYC], 112134685 [CYC], 112134960 [CYC], 112135506 [CYC], 134759925 [CYC]).
  CYCS group activates CASP9.
  CASP9 activates CASP3.
  BAX activates CYCS group.
  TP53 induces expression of CDKN1A.
  CDKN1A inhibits CDK2/CDK4/CDK6.
  CDK2/CDK4/CDK6 activates RB1.
  RB1 dissociates from E2F1/E2F2/E2F3.
  PSME3 activates the complex of RXRA + NR1H3.
  The complex of RXRA + NR1H3 induces expression of CCND1, CDK4 and MYC.
  The complex of RXRA + PPARA induces expression of CCND1, CDK4 and MYC.
  CFLAR inhibits CASP8.
  APAF1 binds CASP9.

## Genes
  PIK3CB (100432846): phosphatidylinositol 4,5-bisphosphate 3-kinase catalytic subunit beta isoform isoform X1 [K00922; EC 2.7.1.153]
  PIK3CG (100453085): phosphatidylinositol 4,5-bisphosphate 3-kinase catalytic subunit gamma isoform [K00922; EC 2.7.1.153]
  PIK3CA (100453779): phosphatidylinositol 4,5-bisphosphate 3-kinase catalytic subunit alpha isoform [K00922; EC 2.7.1.153]
  PIK3CD (103889133): phosphatidylinositol 4,5-bisphosphate 3-kinase catalytic subunit delta isoform isoform X1 [K00922; EC 2.7.1.153]
  RNASEL (100174437): 2-5A-dependent ribonuclease [K01165]
  APAF1 (100459074): apoptotic protease-activating factor 1 [K02084]
  CDK4 (100443314): cyclin-dependent kinase 4 [K02089; EC 2.7.11.22]
  CDK6 (100454924): cyclin-dependent kinase 6 [K02091; EC 2.7.11.22]
  CTNNB1 (100173739): catenin beta-1 [K02105]
  BAD (100454097): bcl2-associated agonist of cell death isoform X2 [K02158]
  BAX (100450682): apoptosis regulator BAX isoform X2 [K02159]
  CASP3 (100435491): caspase-3 [K02187; EC 3.4.22.56]
  CDK2 (100446748): cyclin-dependent kinase 2 isoform X1 [K02206; EC 2.7.11.22]
  FADD (100439256): FAS-associated death domain protein [K02373]
  NFKB1 (100461595): nuclear factor NF-kappa-B p105 subunit isoform X3 [K02580]
  PIK3R1 (100173589): phosphatidylinositol 3-kinase regulatory subunit alpha [K02649]
  PIK3R3 (100174298): phosphatidylinositol 3-kinase regulatory subunit gamma [K02649]
  PIK3R2 (100437617): phosphatidylinositol 3-kinase regulatory subunit beta [K02649]
  PIK3R5 (100455593): phosphoinositide 3-kinase regulatory subunit 5 isoform X3 [K02649]
  HRAS (100459427): GTPase HRas isoform X1 [K02833]
  RIPK1 (100449028): receptor-interacting serine/threonine-protein kinase 1 isoform X2 [K02861; EC 2.7.11.1]
  GSK3B (100447772): glycogen synthase kinase-3 beta isoform X1 [K03083; EC 2.7.11.26]
  SOS2 (100434331): son of sevenless homolog 2 isoform X1 [K03099]
  SOS1 (100458733): son of sevenless homolog 1 isoform X1 [K03099]
  TNF (100447558): tumor necrosis factor [K03156]
  TNFRSF1A (100438667): tumor necrosis factor receptor superfamily member 1A [K03158]
  TRADD (100442719): tumor necrosis factor receptor type 1-associated DEATH domain protein isoform X1 [K03171]
  TRAF2 (100458089): TNF receptor-associated factor 2 [K03173; EC 2.3.2.27]
  TRAF3 (100460079): TNF receptor-associated factor 3 isoform X1 [K03174]
  TRAF6 (100449432): TNF receptor-associated factor 6 [K03175; EC 2.3.2.27]
  EIF2S1 (100174029): eukaryotic translation initiation factor 2 subunit 1 [K03237]
  EIF3E (100173055): translation initiation factor 3 subunit E [K03250]
  PPP2R1A (100173260): serine/threonine-protein phosphatase 2A 65 kDa regulatory subunit A alpha isoform [K03456]
  PPP2R1B (100437928): serine/threonine-protein phosphatase 2A 65 kDa regulatory subunit A beta isoform isoform X2 [K03456]
  PPP2R2B (100174027): serine/threonine-protein phosphatase 2A 55 kDa regulatory subunit B beta isoform [K04354]
  PPP2R2D (100436819): serine/threonine-protein phosphatase 2A 55 kDa regulatory subunit B delta isoform isoform X1 [K04354]
  PPP2R2A (100443527): serine/threonine-protein phosphatase 2A 55 kDa regulatory subunit B alpha isoform isoform X1 [K04354]
  PPP2R2C (100462193): protein phosphatase 2, regulatory subunit B, gamma isoform X1 [K04354]
  EGF (100455021): pro-epidermal growth factor isoform X10 [K04357]
  EGFR (100459280): epidermal growth factor receptor isoform X1 [K04361; EC 2.7.10.1]
  GRB2 (100173972): growth factor receptor-bound protein 2 [K04364]
  BRAF (100442288): serine/threonine-protein kinase B-raf isoform X6 [K04365; EC 2.7.11.1]
  RAF1 (100173732): RAF proto-oncogene serine/threonine-protein kinase [K04366; EC 2.7.11.1]
  MAP2K1 (100446021): dual specificity mitogen-activated protein kinase kinase 1 [K04368; EC 2.7.12.2]
  MAP2K2 (100450988): dual specificity mitogen-activated protein kinase kinase 2 isoform X1 [K04369; EC 2.7.12.2]
  MAPK1 (100169740): mitogen-activated protein kinase 1 [K04371; EC 2.7.11.24]
  MAPK3 (100431824): mitogen-activated protein kinase 3 [K04371; EC 2.7.11.24]
  MYC (100456735): myc proto-oncogene protein [K04377]
  PPP2CB (100437405): serine/threonine-protein phosphatase 2A catalytic subunit beta isoform isoform X1 [K04382; EC 3.1.3.16]
  PPP2CA (100461606): serine/threonine-protein phosphatase 2A catalytic subunit alpha isoform [K04382; EC 3.1.3.16]
  FASLG (100461418): tumor necrosis factor ligand superfamily member 6 isoform X1 [K04389]
  CASP8 (100172115): caspase-8 [K04398; EC 3.4.22.61]
  CASP9 (100460459): caspase-9 isoform X1 [K04399; EC 3.4.22.62]
  TP53 (100435218): cellular tumor antigen p53 [K04451]
  AKT1 (100442100): RAC-alpha serine/threonine-protein kinase isoform X2 [K04456; EC 2.7.11.1]
  AKT3 (100448114): RAC-gamma serine/threonine-protein kinase isoform X1 [K04456; EC 2.7.11.1]
  AKT2 (100454279): RAC-beta serine/threonine-protein kinase isoform X3 [K04456; EC 2.7.11.1]
  CHUK (100174735): inhibitor of nuclear factor kappa-B kinase subunit alpha [K04467; EC 2.7.11.10]
  CCND1 (100171625): G1/S-specific cyclin-D1 [K04503]
  IFNG (100444043): interferon gamma [K04687]
  STAT3 (100171541): signal transducer and activator of transcription 3 [K04692]
  IRF9 (100455089): interferon regulatory factor 9 [K04693]
  SOCS3 (100446544): suppressor of cytokine signaling 3 [K04696]
  PIAS1 (100450652): E3 SUMO-protein ligase PIAS1 isoform X2 [K04706; EC 2.3.2.-]
  CFLAR (100172025): CASP8 and FADD-like apoptosis regulator [K04724]
  BID (100173269): BH3-interacting domain death agonist [K04726]
  NFKBIA (100459445): NF-kappa-B inhibitor alpha [K04734]
  RELA (100456049): transcription factor p65 isoform X1 [K04735]
  IFNAR1 (100443118): interferon alpha/beta receptor 1 isoform X1 [K05130]
  IFNAR2 (100441293): interferon alpha/beta receptor 2 isoform X1 [K05131]
  TLR3 (100442382): toll-like receptor 3 [K05401]
  TBK1 (100433568): serine/threonine-protein kinase TBK1 isoform X2 [K05410; EC 2.7.11.10]
  IRF3 (100441280): interferon regulatory factor 3 isoform X1 [K05411]
  100432153: interferon alpha-1/13 [K05414]
  IFNA8 (100432532): interferon alpha-8 [K05414]
  IFNA2 (100432906): interferon alpha-2 [K05414]
  100433301: interferon alpha-1/13-like [K05414]
  IFNA6 (100434036): interferon alpha-6 [K05414]
  100434796: interferon alpha-5 [K05414]
  100435169: interferon alpha-14 [K05414]
  100437034: interferon alpha-4-like [K05414]
  100438149: interferon alpha-4-like [K05414]
  100438871: interferon alpha-17-like [K05414]
  IFNA21 (100439978): interferon alpha-21 [K05414]
  100443523: interferon alpha-4-like [K05414]
  100445711: interferon alpha-10-like [K05414]
  100459543: interferon alpha-10 [K05414]
  112134962: interferon alpha-10-like [K05414]
  134759750: interferon alpha-4-like [K05414]
  IFNB1 (100441074): interferon beta [K05415]
  TICAM1 (100455734): TIR domain-containing adapter molecule 1 [K05842]
  CLDN12 (100174503): claudin-12 [K06087]
  CLDN4 (100435274): claudin-4 [K06087]
  CLDN11 (100436219): claudin-11 isoform X1 [K06087]
  CLDN3 (100436258): claudin-3 [K06087]
  CLDN15 (100439962): claudin-15 isoform X2 [K06087]
  CLDN10 (100442960): claudin-10 isoform X1 [K06087]
  CLDN1 (100446558): claudin-1 [K06087]
  CLDN16 (100446923): claudin-16 isoform X1 [K06087]
  CLDN17 (100449254): claudin-17 [K06087]
  CLDN8 (100449606): claudin-8 [K06087]
  CLDN20 (100450356): claudin-20 [K06087]
  100451146: claudin-6-like [K06087]
  CLDN2 (100452207): claudin-2 [K06087]
  CLDN5 (100452443): claudin-5 [K06087]
  CLDN23 (100454319): claudin-23 [K06087]
  CLDN14 (100455254): claudin-14 [K06087]
  CLDN7 (100456094): claudin-7 [K06087]
  CLDN18 (100460963): claudin-18 [K06087]
  CLDN24 (100461226): putative claudin-24 [K06087]
  CLDN9 (100462049): claudin-9 [K06087]
  CLDN6 (100462414): claudin-6 [K06087]
  CLDN22 (103890553): claudin-22 [K06087]
  CLDN25 (112135416): putative claudin-25 [K06087]
  CLDN19 (112135865): claudin-19 isoform X2 [K06087]
  OCLN (100174190): occludin [K06088]
  CD81 (100456874): CD81 antigen [K06508]
  RB1 (100462155): retinoblastoma-associated protein isoform X1 [K06618]
  E2F1 (100435851): transcription factor E2F1 [K06620, K17454]
  E2F3 (100448297): transcription factor E2F3 isoform X1 [K06620]
  CDKN1A (100453682): cyclin-dependent kinase inhibitor 1 isoform X2 [K06625]
  YWHAE (100455220): 14-3-3 protein epsilon isoform X1 [K06630]
  112131710: 14-3-3 protein epsilon-like isoform X1 [K06630]
  129051355: 14-3-3 protein epsilon [K06630]
  134760554: 14-3-3 protein epsilon [K06630]
  PSME3 (100171504): proteasome activator subunit 3 (PA28 gamma) [K06698]
  IKBKB (100440586): inhibitor of nuclear factor kappa-B kinase subunit beta isoform X5 [K07209; EC 2.7.11.10]
  IKBKG (100449496): NF-kappa-B essential modulator isoform X1 [K07210]
  IKBKE (100448480): inhibitor of nuclear factor kappa-B kinase subunit epsilon [K07211; EC 2.7.11.10]
  PPARA (100454169): peroxisome proliferator-activated receptor alpha [K07294]
  KRAS (100462513): GTPase KRas isoform X1 [K07827]
  NRAS (100174317): GTPase NRas [K07828]
  RXRA (129048045): retinoic acid receptor RXR-alpha isoform X1 [K08524]
  NR1H3 (100453246): oxysterols receptor LXR-alpha isoform X2 [K08536]
  CYCS (100171479): cytochrome c [K08738]
  100445149: cytochrome c [K08738]
  100446348: cytochrome c [K08738]
  100462404: cytochrome c [K08738]
  112128551: cytochrome c [K08738]
  112128606: cytochrome c [K08738]
  112128607: cytochrome c-like [K08738]
  112130824: cytochrome c [K08738]
  112132396: cytochrome c [K08738]
  112133797: cytochrome c-like [K08738]
  112134371: cytochrome c [K08738]
  112134675: cytochrome c [K08738]
  112134685: cytochrome c [K08738]
  112134960: cytochrome c [K08738]
  112135506: cytochrome c [K08738]
  134759925: cytochrome c [K08738]
  ARAF (100431871): serine/threonine-protein kinase A-Raf isoform X2 [K08845; EC 2.7.11.1]
  E2F2 (100458002): transcription factor E2F2 isoform X1 [K09389]
  IRF7 (100460542): interferon regulatory factor 7 isoform X2 [K09447]
  JAK1 (100433477): tyrosine-protein kinase JAK1 isoform X1 [K11217; EC 2.7.10.2]
  TYK2 (100439493): LOW QUALITY PROTEIN: non-receptor tyrosine-protein kinase TYK2 [K11219; EC 2.7.10.2]
  STAT1 (100173683): signal transducer and activator of transcription 1-alpha/beta [K11220]
  STAT2 (100452011): signal transducer and activator of transcription 2 isoform X1 [K11221]
  LDLR (100447659): low-density lipoprotein receptor isoform X1 [K12473]
  RIGI (100443290): probable ATP-dependent RNA helicase DDX58 isoform X1 [K12646; EC 5.6.2.6]
  MAVS (100432985): mitochondrial antiviral-signaling protein isoform X1 [K12648]
  CXCL10 (100452681): C-X-C motif chemokine 10 [K12671]
  SCARB1 (100459938): scavenger receptor class B member 1 isoform X1 [K13885]
  BAK1 (100432001): bcl-2 homologous antagonist/killer isoform X1 [K14021]
  100460189: Bcl-2 homologous antagonist/killer [K14021]
  OAS1 (100172992): 2'-5'-oligoadenylate synthase 1 [K14216; EC 2.7.7.84]
  OAS3 (100443561): 2'-5'-oligoadenylate synthase 3 isoform X2 [K14216; EC 2.7.7.84]
  OAS2 (100444286): 2'-5'-oligoadenylate synthase 2 [K14216; EC 2.7.7.84]
  IFIT1B (100453240): interferon-induced protein with tetratricopeptide repeats 1 [K14217]
  MX1 (100174697): interferon-induced GTP-binding protein Mx [K14754]
  MX2 (100442884): interferon-induced GTP-binding protein Mx [K14754]
  RSAD2 (100190846): radical S-adenosyl methionine domain-containing protein 2 [K15045]
  EIF2AK2 (100173054): interferon-induced, double-stranded RNA-activated protein kinase isoform X1 [K16195; EC 2.7.11.1]
  YWHAB (100137177): 14-3-3 protein beta/alpha [K16197]
  YWHAQ (100171925): 14-3-3 protein theta [K16197]
  YWHAZ (100173609): 14-3-3 protein zeta/delta [K16197]
  100454087: 14-3-3 protein beta/theta/zeta [K16197]
  100462260: 14-3-3 protein beta/theta/zeta [K16197]
  112130761: 14-3-3 protein beta/theta/zeta [K16197]
  YWHAG (100174383): 14-3-3 protein gamma [K16198]
  YWHAH (100434385): 14-3-3 protein eta [K16198]

The pathway described above: Hepatitis C - Pongo abelii (Sumatran orangutan)
KEGG pathway pon05160
Class: Human Diseases > Infectious disease: viral
